One subsystem of EMBL GEMs Lactobacillus fabifermentans DSM 21115, a genome-scale metabolic model of Lactobacillus fabifermentans DSM 21115: 96 reactions and 84 genes.
The model file names no subsystems; reactions are grouped by the subsystem or pathway that their identifiers have in BiGG, VMH, KEGG or MetaCyc, so a group may be only a fragment of its pathway.

- H+ [extracellular space] + 2 Hydroxymethyl phenol [extracellular space] ⇌ H+ [cytosol] + 2 Hydroxymethyl phenol [cytosol]. 2  hydroxymethyl phenol transport inout via proton symport, no gene assigned.
- H+ [extracellular space] + 2-Phosphoglycolate [extracellular space] ⇌ 2-Phosphoglycolate [cytosol] + H+ [cytosol]. 2 Phosphoglycolate transport inout via proton symport, no gene assigned.
- 5-Methylthio-D-ribose [extracellular space] + H+ [extracellular space] ⇌ 5-Methylthio-D-ribose [cytosol] + H+ [cytosol]. 5 Methylthio D ribose transport inout via proton symport, no gene assigned.
- L Arabinitol [extracellular space] ⇌ L Arabinitol [cytosol]. L arabinitol transport via passive diffusion, no gene assigned.
- 4-Aminobenzoate [extracellular space] ⇌ 4-Aminobenzoate [cytosol]. 4 aminobenzoate extracellular to cytosol, no gene assigned.
- Putrescine [cytosol] + Agmatine [periplasm] ⇌ Agmatine [cytosol] + Putrescine [periplasm]. Agmatine/putrescine antiporter (periplasm), encoded by WP_024625725.1.
- ATP [cytosol] + H2O [cytosol] + L-Arabinose [extracellular space] → ADP [cytosol] + L-Arabinose [cytosol] + H+ [cytosol] + Phosphate [cytosol]. L-arabinose transport via ABC system (EC 3.6.3.17), encoded by WP_081754438.1.
- L-Arabinose [extracellular space] + H+ [extracellular space] ⇌ L-Arabinose [cytosol] + H+ [cytosol]. L-arabinose transport via proton symport, encoded by WP_024626133.1.
- Phosphoenolpyruvate [cytosol] + Arbutin [extracellular space] → Arbutin 6-phosphate [cytosol] + Pyruvate [cytosol]. Arbutin transport via PEPPyr PTS, encoded by WP_024625075.1 and WP_024625076.1 and WP_033613573.1.
- ATP [cytosol] + H2O [cytosol] + Butanesulfonate [extracellular space] → ADP [cytosol] + H+ [cytosol] + Phosphate [cytosol] + Butanesulfonate [cytosol]. Butanesulfonate transport via ABC system, no gene assigned.
- ATP [cytosol] + Cadmium [cytosol] + H2O [cytosol] → ADP [cytosol] + H+ [cytosol] + Phosphate [cytosol] + Cadmium [extracellular space]. Cadmium transport out via ABC system (EC 3.6.3.46), encoded by WP_024625065.1 or WP_024625749.1.
- Cadmium [cytosol] + H+ [extracellular space] + Potassium [extracellular space] → H+ [cytosol] + Potassium [cytosol] + Cadmium [extracellular space]. Cadminum transport out via antiport, encoded by WP_024623834.1.
- Phosphoenolpyruvate [cytosol] + Cellobiose [extracellular space] → Pyruvate [periplasm] + 6pgg c [cytosol]. Cellobiose transport via PEP:Pyr PTS, encoded by WP_024625479.1.
- ATP [cytosol] + H2O [cytosol] + Choline [extracellular space] → ADP [cytosol] + Choline [cytosol] + H+ [cytosol] + Phosphate [cytosol]. Choline transport via ABC system, encoded by (WP_024623995.1 and WP_024623996.1) or (WP_024625588.1 and WP_024625589.1 and WP_024625590.1 and WP_029779091.1).
- ATP [cytosol] + H2O [cytosol] + Choline sulfate [extracellular space] → ADP [cytosol] + H+ [cytosol] + Phosphate [cytosol] + Choline sulfate [cytosol]. Choline sulfate transport in via ABC system, encoded by WP_024625588.1 and WP_024625589.1 and WP_024625590.1 and WP_029779091.1.
- ATP [cytosol] + H2O [cytosol] + Co2+ [extracellular space] → ADP [cytosol] + Co2+ [cytosol] + H+ [cytosol] + Phosphate [cytosol]. Cobalt transport via ABC system, encoded by (WP_024625860.1 and WP_024625861.1) or (WP_024624498.1 and WP_024624499.1 and WP_024624500.1).
- CoA [extracellular space] ⇌ CoA [cytosol]. COAt, no gene assigned.
- ATP [cytosol] + H2O [cytosol] + L-Carnitine [extracellular space] → ADP [cytosol] + L-Carnitine [cytosol] + H+ [cytosol] + Phosphate [cytosol]. L-carnitine transport via ABC system, encoded by (WP_024623995.1 and WP_024623996.1) or (WP_024625588.1 and WP_024625589.1 and WP_024625590.1 and WP_029779091.1).
- Cytosine [extracellular space] + H+ [extracellular space] → Cytosine [cytosol] + H+ [cytosol]. Cytosine transport in via proton symport, encoded by WP_024625715.1.
- ATP [cytosol] + Cu2+ [cytosol] + H2O [cytosol] → ADP [cytosol] + H+ [cytosol] + Phosphate [cytosol] + Cu2+ [extracellular space]. Copper export via ATPase (EC 3.6.3.4), encoded by WP_024625703.1 or WP_029778878.1.
- H+ [extracellular space] + Diacetyl [cytosol] → H+ [cytosol] + Diacetyl [extracellular space]. Diacetyl transport out via proton antiport, no gene assigned.
- D-Alanine [extracellular space] + H+ [extracellular space] ⇌ D-Alanine [cytosol] + H+ [cytosol]. D-alanine transport via proton symport, encoded by WP_024624327.1 or WP_024625890.1.
- Dodecanoate (n-C12:0) [periplasm] + H+ [periplasm] → Dodecanoate (n-C12:0) [cytosol] + H+ [cytosol]. Dodecanoate transport via proton symport, no gene assigned.
- H+ [extracellular space] + Dextrin [extracellular space] → H+ [cytosol] + Dextrin [cytosol]. Dextrin transport in via proton symport, no gene assigned.
- ATP [cytosol] + H2O [cytosol] + Cys-Gly [extracellular space] → ADP [cytosol] + Cys-Gly [cytosol] + H+ [cytosol] + Phosphate [cytosol]. Dipeptide transport via ABC system  cgly, encoded by WP_024625275.1 and WP_024626028.1 and WP_024626029.1 and WP_024626030.1.
- H+ [extracellular space] + D-Serine [extracellular space] ⇌ H+ [cytosol] + D-Serine [cytosol]. D-serine transport via proton symport, encoded by WP_024624327.1 or WP_024625890.1.
- ATP [cytosol] + H2O [cytosol] + Fe2+ [extracellular space] → ADP [cytosol] + Fe2+ [cytosol] + H+ [cytosol] + Phosphate [cytosol]. Iron (II) transport via ABC system, encoded by WP_024623906.1.
- Formate [extracellular space] + H+ [extracellular space] → Formate [cytosol] + H+ [cytosol]. Formate transport in via proton symport, encoded by WP_024626126.1.
- Phosphoenolpyruvate [cytosol] + D-Fructose [extracellular space] → D-Fructose 1-phosphate [cytosol] + Pyruvate [cytosol]. D-fructose transport via PEP:Pyr PTS, encoded by WP_024624284.1 or WP_024624646.1 or (WP_024624284.1 and WP_024625075.1 and WP_024625076.1).
- D-Galacturonate [extracellular space] + H+ [extracellular space] ⇌ D-Galacturonate [cytosol] + H+ [cytosol]. D-galacturonate transport via proton symport, reversible, encoded by WP_024625067.1.
- Phosphoenolpyruvate [cytosol] + D-Glucosamine [extracellular space] → D-Glucosamine 6-phosphate [cytosol] + Pyruvate [cytosol]. D-glucosamine transport via PEP:Pyr PTS, encoded by WP_024625075.1 and WP_024625076.1 and WP_024626395.1.
- ATP [cytosol] + H2O [cytosol] + Gamma-butyrobetaine [extracellular space] → ADP [cytosol] + Gamma-butyrobetaine [cytosol] + H+ [cytosol] + Phosphate [cytosol]. Gamma butyrobetaine transport in via ABC system, encoded by WP_024625588.1 and WP_024625589.1 and WP_024625590.1 and WP_029779091.1.
- H+ [extracellular space] + D Gluconate [extracellular space] → H+ [cytosol] + D Gluconate [cytosol]. D gluconate transport via proton symport, no gene assigned.
- D-Gluconate [extracellular space] + H+ [extracellular space] ⇌ D-Gluconate [cytosol] + H+ [cytosol]. D-gluconate transport via proton symport, reversible, no gene assigned.
- Phosphoenolpyruvate [cytosol] + D-Glucose [extracellular space] → D-Glucose 6-phosphate [cytosol] + Pyruvate [cytosol]. D-glucose transport via PEP:Pyr PTS, encoded by (WP_024626395.1 and WP_024626421.1) or (WP_024625075.1 and WP_024625076.1 and WP_024626395.1) or (WP_024626395.1 and WP_024626421.1 and WP_024626422.1).
- D-Glucuronate [extracellular space] + H+ [extracellular space] ⇌ D-Glucuronate [cytosol] + H+ [cytosol]. D-glucuronate transport via proton symport, reversible, encoded by WP_024625067.1.
- ATP [cytosol] + H2O [cytosol] + L-Glutamine [extracellular space] → ADP [cytosol] + L-Glutamine [cytosol] + H+ [cytosol] + Phosphate [cytosol]. L-glutamine transport via ABC system (EC 3.6.3.21), encoded by (WP_024623888.1 and WP_024623889.1 and WP_024623890.1) or (WP_024626122.1 and WP_024626123.1 and WP_024626124.1 and WP_024626125.1).
- ATP [cytosol] + H2O [cytosol] + L-Glutamate [extracellular space] → ADP [cytosol] + L-Glutamate [cytosol] + H+ [cytosol] + Phosphate [cytosol]. L-glutamate transport via ABC system (EC 3.6.3.21), encoded by WP_024624023.1 and WP_024624651.1.
- L-Glutamate [extracellular space] + H+ [extracellular space] ⇌ L-Glutamate [cytosol] + H+ [cytosol]. L glutamate transport via proton symport  reversible, encoded by WP_024624838.1.
- L-Glutamate [extracellular space] + Sodium [extracellular space] → L-Glutamate [cytosol] + Sodium [cytosol]. Na+/glutamate symport, encoded by WP_024624838.1.
- ATP [cytosol] + H2O [cytosol] + Glycine betaine [extracellular space] → ADP [cytosol] + Glycine betaine [cytosol] + H+ [cytosol] + Phosphate [cytosol]. Glycine betaine transport via ABC system, encoded by (WP_024623995.1 and WP_024623996.1) or (WP_024625588.1 and WP_024625589.1 and WP_024625590.1 and WP_029779091.1).
- Glycine betaine [extracellular space] + H+ [extracellular space] ⇌ Glycine betaine [cytosol] + H+ [cytosol]. Glycine betaine transport via proton symport, reversible, no gene assigned.
- ATP [cytosol] + H2O [cytosol] + Glycerol 3-phosphate [extracellular space] → ADP [cytosol] + Glycerol 3-phosphate [cytosol] + H+ [cytosol] + Phosphate [cytosol]. Sn-Glycerol 3-phosphate transport via ABC system (EC 3.6.3.20), encoded by WP_024625659.1 and WP_024625661.1 and WP_033612791.1.
- Glycerol [extracellular space] → Glycerol [cytosol]. Glycerol transport via uniport (facilitated diffusion), encoded by WP_024623810.1.
- H+ [periplasm] + Hexadecanoate (n-C16:0) [periplasm] → H+ [cytosol] + Hexadecanoate (n-C16:0) [cytosol]. Hexadecanoate transport via proton symport, no gene assigned.
- H+ [extracellular space] + L-Histidine [extracellular space] ⇌ H+ [cytosol] + L-Histidine [cytosol]. L histidine reversible transport via proton symport, encoded by WP_024623869.1.
- H+ [extracellular space] + 4-Hydroxyphenylacetate [extracellular space] ⇌ H+ [cytosol] + 4-Hydroxyphenylacetate [cytosol]. Ydroxyphenylacetate transport in via proton symporter, no gene assigned.
- H+ [extracellular space] + Hydroquinone [extracellular space] ⇌ H+ [cytosol] + Hydroquinone [cytosol]. Hydroquinone transport inout via proton symport, no gene assigned.
- Indole 3 acetaldehyde [cytosol] ⇌ Indole 3 acetaldehyde [extracellular space]. Indoleacetaldehyde transport  extracellular, no gene assigned.
- H+ [extracellular space] + L-Isoleucine [extracellular space] ⇌ H+ [cytosol] + L-Isoleucine [cytosol]. L isoleucine reversible transport via proton symport, encoded by WP_024625506.1.
- H+ [extracellular space] + Inosine [extracellular space] → H+ [cytosol] + Inosine [cytosol]. Inosine transport in via proton symport, no gene assigned.
- H+ [extracellular space] + Myo-Inositol [extracellular space] ⇌ H+ [cytosol] + Myo-Inositol [cytosol]. Inositol transport in via proton symport, no gene assigned.
- Potassium [extracellular space] → Potassium [cytosol]. Potassium transport via uniport (facilitated diffusion), encoded by WP_024626167.1.
- Phosphoenolpyruvate [cytosol] + Lactose [extracellular space] → Pyruvate [cytosol] + Lactose-6-phosphate [cytosol]. Lactose transport via PEP:Pyr PTS, no gene assigned.
- H+ [extracellular space] + L-Leucine [extracellular space] ⇌ H+ [cytosol] + L-Leucine [cytosol]. L leucine reversible transport via proton symport, encoded by WP_024625506.1.
- L-Lactate [cytosol] + H+ [extracellular space] → H+ [cytosol] + L-Lactate [extracellular space]. L LACt3, encoded by WP_024625067.1.
- ATP [cytosol] + H2O [cytosol] + Maltose [extracellular space] → ADP [cytosol] + H+ [cytosol] + Maltose [cytosol] + Phosphate [cytosol]. Maltose transport via ABC system (EC 3.6.3.19), encoded by WP_024624933.1 and WP_024624934.1 and WP_024625836.1.
- ATP [cytosol] + H2O [cytosol] + Maltoheptaose [extracellular space] → ADP [cytosol] + H+ [cytosol] + Maltoheptaose [cytosol] + Phosphate [cytosol]. MALTHPabc, no gene assigned.
- H+ [extracellular space] + D-Mannose 1-phosphate [extracellular space] ⇌ H+ [cytosol] + D-Mannose 1-phosphate [cytosol]. MAN1P transport inout via proton symport, no gene assigned.
- ATP [cytosol] + H2O [cytosol] + L-Methionine [extracellular space] → ADP [cytosol] + H+ [cytosol] + L-Methionine [cytosol] + Phosphate [cytosol]. L-methionine transport via ABC system, encoded by WP_024625368.1 and WP_024625369.1 and WP_024625370.1.
- ATP [cytosol] + H2O [cytosol] + L Methionine S oxide [extracellular space] → ADP [cytosol] + H+ [cytosol] + Phosphate [cytosol] + L Methionine S oxide [cytosol]. L methionine S oxide transport via ABC system, encoded by WP_024625368.1 and WP_024625369.1 and WP_024625370.1.
- ATP [cytosol] + H2O [cytosol] + L methionine R oxide [extracellular space] → ADP [cytosol] + H+ [cytosol] + Phosphate [cytosol] + L methionine R oxide [cytosol]. L methionine R oxide transport via ABC system, encoded by WP_024625368.1 and WP_024625369.1 and WP_024625370.1.
- ATP [cytosol] + H2O [cytosol] + Magnesium [extracellular space] → ADP [cytosol] + H+ [cytosol] + Magnesium [cytosol] + Phosphate [cytosol]. Magnesium transport via ABC system (EC 3.6.3.2), encoded by WP_024625030.1.
- Phosphoenolpyruvate [cytosol] + D-Mannitol [extracellular space] → D-Mannitol 1-phosphate [cytosol] + Pyruvate [cytosol]. Mannitol transport via PEP:Pyr PTS, encoded by WP_024624714.1 and WP_024625075.1 and WP_024625076.1.
- H+ [extracellular space] + Mn2+ [extracellular space] → H+ [cytosol] + Mn2+ [cytosol]. Manganese transport in via proton symport, encoded by WP_024625404.1.
- Sodium [cytosol] + 2 H+ [extracellular space] → 2 H+ [cytosol] + Sodium [extracellular space]. Sodium proton antiporter (H:NA is 2), encoded by WP_024624787.1.
- Nitrite [cytosol] + Nitrate [extracellular space] → Nitrate [cytosol] + Nitrite [extracellular space]. Nitrate transport in via nitrite antiport, encoded by WP_024625640.1.
- H+ [periplasm] + Undecaprenyl diphosphate galactose-rhamnose-mannose-abequose-acetyl [cytosol] → H+ [cytosol] + Undecaprenyl diphosphate galactose-rhamnose-mannose-abequose-acetyl [periplasm]. O-antigen unit (O5) translocase, no gene assigned.
- Undecaprenyl diphosphate galactose-rhamnose-mannose-abequose-acetyl [periplasm] → Undecaprenyl diphosphate galactose-rhamnose-mannose-abequose-acetyl [extracellular space]. O-antigen unit (O5) translocase, no gene assigned.
- H+ [periplasm] + Octadecanoate (n-C18:0) [periplasm] → H+ [cytosol] + Octadecanoate (n-C18:0) [cytosol]. Octadecanoate transport via proton symport, no gene assigned.
- H+ [periplasm] + Octadecenoate (n-C18:1) [periplasm] → H+ [cytosol] + Octadecenoate (n-C18:1) [cytosol]. Octadecenoate transport via proton symport, no gene assigned.
- ATP [cytosol] + H2O [cytosol] + Phosphate [extracellular space] → ADP [cytosol] + H+ [cytosol] + 2 Phosphate [cytosol]. Phosphate transport via ABC system (EC 3.6.3.27), encoded by WP_024625448.1 or (WP_024625433.1 and WP_024625445.1 and WP_024625446.1 and WP_024625448.1).
- ATP [cytosol] + H2O [cytosol] + L-Proline [extracellular space] → ADP [cytosol] + H+ [cytosol] + Phosphate [cytosol] + L-Proline [cytosol]. L-proline transport via ABC system, encoded by (WP_024623995.1 and WP_024623996.1) or (WP_024625588.1 and WP_024625589.1 and WP_024625590.1 and WP_029779091.1).
- H+ [extracellular space] + Raffinose [extracellular space] → H+ [cytosol] + Raffinose [cytosol]. Raffinose transport in via proton symport, no gene assigned.
- ATP [cytosol] + H2O [cytosol] + D-Ribose [extracellular space] → ADP [cytosol] + H+ [cytosol] + Phosphate [cytosol] + D-Ribose [cytosol]. D-ribose transport via ABC system (EC 3.6.3.17), encoded by WP_024624103.1 and WP_024624492.1.
- H+ [extracellular space] + Riboflavin [extracellular space] → H+ [cytosol] + Riboflavin [cytosol]. Riboflavin transport in via proton symport, encoded by WP_024625161.1.
- Phosphoenolpyruvate [cytosol] + Salicin [extracellular space] → Pyruvate [cytosol] + Salicin 6-phosphate [cytosol]. Salicin transport via PEP:Pyr PTS, encoded by WP_024625075.1 and WP_024625076.1 and WP_033613573.1.
- H+ [extracellular space] + L-Serine [extracellular space] ⇌ H+ [cytosol] + L-Serine [cytosol]. L serine reversible transport via proton symport, encoded by WP_024624327.1 or WP_024625890.1.
- ATP [cytosol] + H2O [cytosol] + Spermidine [extracellular space] → ADP [cytosol] + H+ [cytosol] + Phosphate [cytosol] + Spermidine [cytosol]. Spermidine transport via ABC system (EC 3.6.3.31), encoded by WP_024623647.1 and WP_024623648.1 and WP_024623649.1 and WP_024623650.1.
- H+ [periplasm] + Spermidine [periplasm] → H+ [cytosol] + Spermidine [cytosol]. Spermidine transport in via proton symport, no gene assigned.
- Sulfur [extracellular space] ⇌ Sulfur [cytosol]. Sulfur diffusion, spontaneous (no gene).
- Phosphoenolpyruvate [cytosol] + Sucrose [extracellular space] → Pyruvate [cytosol] + Sucrose 6-phosphate [cytosol]. Sucrose transport via PEP:Pyr PTS, encoded by WP_024624927.1.
- ATP [cytosol] + H2O [cytosol] + Sulfate [extracellular space] → ADP [cytosol] + H+ [cytosol] + Phosphate [cytosol] + Sulfate [cytosol]. Sulfate transport via ABC system (EC 3.6.3.25), encoded by WP_024624240.1.
- ATP [cytosol] + H2O [cytosol] + Trehalose [extracellular space] → ADP [cytosol] + H+ [cytosol] + Phosphate [cytosol] + Trehalose [cytosol]. Trehalose  transport via ABC system, no gene assigned.
- Phosphoenolpyruvate [cytosol] + Trehalose [extracellular space] → Pyruvate [cytosol] + Alpha,alpha'-Trehalose 6-phosphate [cytosol]. Trehalose transport via PEP:Pyr PTS (EC 2.7.1.69), no gene assigned.
- H+ [extracellular space] + L-Tryptophan [extracellular space] ⇌ H+ [cytosol] + L-Tryptophan [cytosol]. L tryptophan reversible transport via proton symport, no gene assigned.
- H+ [periplasm] + Tetradecanoate (n-C14:0) [periplasm] → H+ [cytosol] + Tetradecanoate (n-C14:0) [cytosol]. Tetradecanoate transport via proton symport, no gene assigned.
- H+ [extracellular space] + Uracil [extracellular space] → H+ [cytosol] + Uracil [cytosol]. Uracil transport in via proton symport, encoded by WP_024625221.1.
- H+ [extracellular space] + Urate [extracellular space] ⇌ H+ [cytosol] + Urate [cytosol]. Urate permease, encoded by WP_024623579.1.
- H+ [extracellular space] + L-Valine [extracellular space] ⇌ H+ [cytosol] + L-Valine [cytosol]. L valine reversible transport via proton symport, encoded by WP_024625506.1.
- H+ [extracellular space] + Xanthine [extracellular space] → H+ [cytosol] + Xanthine [cytosol]. Xanthine transport in via proton symport, encoded by WP_024623579.1.
- H+ [extracellular space] + D-Xylose [extracellular space] → H+ [cytosol] + D-Xylose [cytosol]. D-xylose transport in via proton symport, encoded by WP_024625918.1.
- ATP [cytosol] + Calcium [cytosol] + H2O [cytosol] → ADP [cytosol] + H+ [cytosol] + Phosphate [cytosol] + Calcium [extracellular space]. Calcium efflux  via ABC system (EC 3.6.3, 3.6.3.8), encoded by WP_024625974.1.
- Calcium [extracellular space] + Citrate [extracellular space] + H+ [extracellular space] → Calcium [cytosol] + Citrate [cytosol] + H+ [cytosol]. Citrate transport in via Ca complex, encoded by WP_024624412.1.
- Citrate [extracellular space] + H+ [extracellular space] + Zinc [extracellular space] → Citrate [cytosol] + H+ [cytosol] + Zinc [cytosol]. Citrate transport in via Zn complex, no gene assigned.
- Zinc [cytosol] + H+ [extracellular space] + Potassium [extracellular space] → H+ [cytosol] + Potassium [cytosol] + Zinc [extracellular space]. Zinc transport out via antiport, encoded by WP_024623834.1.

Subsystem: Transport